One subsystem of EMBL GEMs Cephaloticoccus capnophilus CV41, a genome-scale metabolic model of Cephaloticoccus capnophilus CV41: 84 reactions and 66 genes.
The model file names no subsystems; reactions are grouped by the subsystem or pathway that their identifiers have in BiGG, VMH, KEGG or MetaCyc, so a group may be only a fragment of its pathway.

- L-Aspartate + H+ -> Beta-Alanine + CO2 in the cytosol. Aspartate 1-decarboxylase (EC 4.1.1.15), encoded by WP_068711140.1.
- Beta-Alanine + ATP + (R)-Pantoate -> AMP + H+ + (R)-Pantothenate + Diphosphate in the cytosol. Pantothenate synthase (EC 6.3.2.1), encoded by WP_068711143.1 or WP_068712182.1.
- ATP + (R)-Pantothenate -> D-4'-Phosphopantothenate + ADP + H+ in the cytosol. Pantothenate kinase (EC 2.7.1.33), encoded by WP_068711141.1.
- D-4'-Phosphopantothenate + CTP + L-Cysteine -> N-((R)-4-Phosphopantothenoyl)-L-cysteine + CMP + H+ + Diphosphate in the cytosol. Phosphopantothenate-cysteine ligase (EC 6.3.2.5), encoded by WP_068711142.1 or WP_082782577.1.
- N-((R)-4-Phosphopantothenoyl)-L-cysteine + H+ -> CO2 + Pantetheine 4'-phosphate in the cytosol. Phosphopantothenoylcysteine decarboxylase (EC 4.1.1.36), encoded by WP_068711142.1 or WP_082782577.1.
- ATP + H+ + Pantetheine 4'-phosphate -> Dephospho-CoA + Diphosphate in the cytosol. Pantetheine-phosphate adenylyltransferase (EC 2.7.7.3), encoded by WP_068712975.1.
- ATP + Dephospho-CoA -> ADP + CoA + H+ in the cytosol. Dephospho-CoA kinase (EC 2.7.1.24), encoded by WP_068710947.1.
- L-Aspartate + O2 -> H+ + Hydrogen peroxide + Iminoaspartate in the cytosol. L-aspartate oxidase (EC 1.4.3.16), encoded by WP_082782696.1.
- Dihydroxyacetone phosphate + Iminoaspartate -> 2 H2O + Phosphate + Quinolinate in the cytosol. Quinolinate synthase (EC 2.5.1.72), encoded by WP_082782581.1.
- 2 H+ + 5-Phospho-alpha-D-ribose 1-diphosphate + Quinolinate -> CO2 + Nicotinate D-ribonucleotide + Diphosphate in the cytosol. Nicotinate-nucleotide diphosphorylase (carboxylating) (EC 2.4.2.19), encoded by WP_068712471.1.
- Chorismate -> 4-Hydroxybenzoate + Pyruvate in the cytosol. Chorismate pyruvate lyase (EC 4.1.3.40), encoded by WP_068713072.1.
- Glyceraldehyde 3-phosphate + H+ + Pyruvate -> CO2 + 1-deoxy-D-xylulose 5-phosphate in the cytosol. 1-deoxy-D-xylulose 5-phosphate synthase (EC 2.2.1.7), encoded by WP_082782536.1.
- 1-deoxy-D-xylulose 5-phosphate + H+ + NADPH -> 2-C-methyl-D-erythritol 4-phosphate + NADP+ in the cytosol. 1-deoxy-D-xylulose reductoisomerase (EC 1.1.1.267), encoded by WP_068711867.1.
- 2-C-methyl-D-erythritol 4-phosphate + CTP + H+ -> 4-(cytidine 5'-diphospho)-2-C-methyl-D-erythritol + Diphosphate in the cytosol. 2-C-methyl-D-erythritol 4-phosphate cytidylyltransferase (EC 2.7.7.60), encoded by WP_068713088.1.
- 4-(cytidine 5'-diphospho)-2-C-methyl-D-erythritol + ATP -> 2-phospho-4-(cytidine 5'-diphospho)-2-C-methyl-D-erythritol + ADP + H+ in the cytosol. 4-(cytidine 5'-diphospho)-2-C-methyl-D-erythritol kinase (EC 2.7.1.148), encoded by WP_082782738.1.
- 2-phospho-4-(cytidine 5'-diphospho)-2-C-methyl-D-erythritol -> 2-C-methyl-D-erythritol 2,4-cyclodiphosphate + CMP in the cytosol. 2-C-methyl-D-erythritol 2,4-cyclodiphosphate synthase (EC 4.6.1.12), encoded by WP_068713090.1.
- 1-deoxy-D-xylulose 5-phosphate + NAD+ + O-Phospho-4-hydroxy-L-threonine -> CO2 + H+ + 2 H2O + NADH + Pyridoxine 5'-phosphate + Phosphate in the cytosol. Pyridoxine 5'-phosphate synthase, encoded by WP_068711800.1 or (WP_068711800.1 and WP_068711876.1).
- O2 + Pyridoxine 5'-phosphate -> Hydrogen peroxide + Pyridoxal 5'-phosphate in the cytosol. Pyridoxine 5'-phosphate oxidase (EC 1.4.3.5), encoded by WP_068712486.1.
- D-Alanine + Pyridoxal 5'-phosphate -> Pyridoxamine 5'-phosphate + Pyruvate in the cytosol. D-alanine transaminase, encoded by WP_068712752.1.
- H2O + Pyridoxamine 5'-phosphate -> Phosphate + Pyridoxamine in the cytosol. Hypothetical enyme (EC 3.1.3.74), no gene assigned.
- H2O + O2 + Pyridoxamine 5'-phosphate -> Hydrogen peroxide + Ammonium + Pyridoxal 5'-phosphate in the cytosol. Pyridoxamine 5'-phosphate oxidase (EC 1.4.3.5), encoded by WP_068712486.1.
- L-Alanine + Pyridoxal 5'-phosphate -> Pyridoxamine 5'-phosphate + Pyruvate in the cytosol. Alanine transaminase, encoded by WP_068712752.1.
- D-Ribulose 5-phosphate -> 3,4-dihydroxy-2-butanone 4-phosphate + Formate + H+ in the cytosol. 3,4-Dihydroxy-2-butanone-4-phosphate synthase (EC 4.1.99.12), encoded by WP_082782513.1.
- 4-(1-D-Ribitylamino)-5-aminouracil + 3,4-dihydroxy-2-butanone 4-phosphate -> 6,7-Dimethyl-8-(1-D-ribityl)lumazine + 2 H2O + Phosphate in the cytosol. Riboflavin synthase (EC 2.5.1.78), no gene assigned.
- 2 6,7-Dimethyl-8-(1-D-ribityl)lumazine -> 4-(1-D-Ribitylamino)-5-aminouracil + Riboflavin in the cytosol. Riboflavin synthase (EC 2.5.1.9), encoded by WP_068710799.1.
- ATP + Riboflavin -> ADP + FMN + H+ in the cytosol. Riboflavin kinase (EC 2.7.1.26), encoded by WP_082782518.1.
- ATP + FMN + H+ -> FAD + Diphosphate in the cytosol. FMN adenylyltransferase (EC 2.7.7.2), encoded by WP_082782518.1.
- FMN + H+ + NADPH -> Reduced FMN + NADP+ in the cytosol. FMN reductase (EC 1.5.1.39), encoded by WP_068711222.1 and WP_068713309.1.
- 7,8-Dihydrofolate + H+ + NADPH <-> NADP+ + 5,6,7,8-Tetrahydrofolate in the cytosol. Dihydrofolate reductase (EC 1.5.1.3), encoded by WP_068713136.1.
- H+ + 1-hydroxy-2-methyl-2-(E)-butenyl 4-diphosphate + NADH -> Dimethylallyl diphosphate + H2O + NAD+ in the cytosol. 1-hydroxy-2-methyl-2-(E)-butenyl 4-diphosphate reductase (dmpp) (EC 1.17.1.2), encoded by WP_068712774.1.
- Dimethylallyl diphosphate + Isopentenyl diphosphate -> Geranyl diphosphate + Diphosphate in the cytosol. Dimethylallyltranstransferase (EC 2.5.1.1), encoded by WP_068711023.1 or WP_068711184.1.
- Geranyl diphosphate + Isopentenyl diphosphate -> Farnesyl diphosphate + Diphosphate in the cytosol. Geranyltranstransferase (EC 2.5.1.10), encoded by WP_068711023.1 or WP_068711184.1.
- Farnesyl diphosphate + 5 Isopentenyl diphosphate -> All-trans-Octaprenyl diphosphate + 5 Diphosphate in the cytosol. Octaprenyl pyrophosphate synthase (EC 2.5.1.90), encoded by WP_068711023.1.
- 1,4-Dihydroxy-2-naphthoate + All-trans-Octaprenyl diphosphate -> 2-Demethylmenaquinone 8 + CO2 + H+ + Diphosphate in the cytosol. 1,4-dihydroxy-2-naphthoate octaprenyltransferase, encoded by WP_068710935.1.
- 1,4-Dihydroxy-2-naphthoate + H+ + All-trans-Octaprenyl diphosphate -> 2-Demethylmenaquinol 8 + CO2 + Diphosphate in the cytosol. 1,4-dihydroxy-2-naphthoate octaprenyltransferase (EC 2.5.1.74), encoded by WP_068710935.1.
- 2-Demethylmenaquinol 8 + S-Adenosyl-L-methionine -> S-Adenosyl-L-homocysteine + H+ + Menaquinol 8 in the cytosol. S-adenosylmethione:2-demthylmenaquinole methyltransferase (menaquinone 8) (EC 2.1.1.163), encoded by WP_068711004.1 or WP_082782709.1.
- Farnesyl diphosphate + 8 Isopentenyl diphosphate -> 8 Diphosphate + Undecaprenyl diphosphate in the cytosol. Undecaprenyl diphosphate synthase (EC 2.5.1, 2.5.1.31, 2.5.1.), encoded by WP_068710914.1.
- D-Erythrose 4-phosphate + H2O + NAD+ <-> 4-Phospho-D-erythronate + 2 H+ + NADH in the cytosol. Erythrose 4-phosphate dehydrogenase (EC 1.2.1.72), encoded by WP_068711183.1.
- 4-Phospho-D-erythronate + NAD+ <-> H+ + NADH + 2-Oxo-3-hydroxy-4-phosphobutanoate in the cytosol. Erythronate 4-phosphate (4per) dehydrogenase (EC 1.1.1.290), no gene assigned.
- L-Glutamate + 2-Oxo-3-hydroxy-4-phosphobutanoate <-> 2-Oxoglutarate + O-Phospho-4-hydroxy-L-threonine in the cytosol. O-Phospho-4-hydroxy-L-threonine:2-oxoglutarate aminotransferase (EC 2.6.1.52), encoded by WP_068710882.1.
- 2-Oxoglutarate + H+ + Thiamine diphosphate -> CO2 + Succinate semialdehyde-thiamin diphosphate anion in the cytosol. 2-oxoglutarate decarboxylase (EC 4.1.1.71), encoded by WP_082782542.1.
- Isochorismate + Succinate semialdehyde-thiamin diphosphate anion -> 2-Succinyl-6-hydroxy-2,4-cyclohexadiene-1-carboxylate + Pyruvate + Thiamine diphosphate in the cytosol. 2-succinyl-6-hydroxy-2,4-cyclohexadiene 1-carboxylate synthase, encoded by WP_082782542.1.
- 2-Succinyl-6-hydroxy-2,4-cyclohexadiene-1-carboxylate -> H2O + O-Succinylbenzoate in the cytosol. O-succinylbenzoate-CoA synthase (EC 4.2.1.113), encoded by WP_068710879.1.
- ATP + CoA + O-Succinylbenzoate -> AMP + Diphosphate + O-Succinylbenzoyl-CoA in the cytosol. O-succinylbenzoate-CoA ligase (EC 6.2.1.26), encoded by WP_068710880.1.
- O-Succinylbenzoyl-CoA -> CoA + 1,4-Dihydroxy-2-naphthoate in the cytosol. Naphthoate synthase (EC 4.1.3.36), encoded by WP_068712336.1.
- FAD + H+ + NADH -> FADH2 + NAD+ in the cytosol. FAD reductase (EC 1.5.1.45), encoded by WP_068712318.1.
- FAD + H+ + NADPH -> FADH2 + NADP+ in the cytosol. FAD reductase (EC 1.5.1.45), encoded by WP_068711222.1 and WP_068713309.1.
- ATP + GDP -> AMP + H+ + Guanosine 3',5'-bis(diphosphate) in the cytosol. GDP diphosphokinase (EC 2.7.6.5), no gene assigned.
- H2O + Guanosine 3',5'-bis(diphosphate) -> GDP + Diphosphate in the cytosol. Guanosine-3',5'-bis(diphosphate) 3'-diphosphatase (EC 3.1.7.2), encoded by WP_068713070.1.
- Oxidized glutathione + H+ + NADPH <-> 2 Reduced glutathione + NADP+ in the cytosol. Glutathione oxidoreductase (EC 1.8.1.7), no gene assigned.
- GTP + 3 H2O -> 2,5-Diamino-6-(ribosylamino)-4-(3H)-pyrimidinone 5'-phosphate + Formate + 2 H+ + Diphosphate in the cytosol. GTP cyclohydrolase II (25drapp) (EC 3.5.4.25), encoded by WP_082782513.1.
- 2,5-Diamino-6-(ribosylamino)-4-(3H)-pyrimidinone 5'-phosphate + H+ + H2O -> 5-Amino-6-(5'-phosphoribosylamino)uracil + Ammonium in the cytosol. Diaminohydroxyphosphoribosylaminopryrimidine deaminase (25drapp) (EC 3.5.4.26), encoded by WP_068712959.1.
- 5-Amino-6-(5'-phosphoribosylamino)uracil + H+ + NADPH -> 5-Amino-6-(5'-phosphoribitylamino)uracil + NADP+ in the cytosol. 5-amino-6-(5-phosphoribosylamino)uracil reductase (EC 1.1.1.193), encoded by WP_068712959.1.
- 5-Amino-6-(5'-phosphoribitylamino)uracil + H2O -> 4-(1-D-Ribitylamino)-5-aminouracil + Phosphate in the cytosol. Pyrimidine phosphatase (EC 3.1.3.-), no gene assigned.
- 4-Methyl-5-(2-hydroxyethyl)-thiazole + ATP -> 4-Methyl-5-(2-phosphoethyl)-thiazole + ADP + H+ in the cytosol. Hydroxyethylthiazole kinase (EC 2.7.1.50), encoded by WP_068712318.1.
- 2-Methyl-4-amino-5-hydroxymethylpyrimidine diphosphate + 4-Methyl-5-(2-phosphoethyl)-thiazole + H+ -> Diphosphate + Thiamin monophosphate in the cytosol. Thiamine-phosphate diphosphorylase (EC 2.5.1.3), encoded by WP_068712132.1.
- ATP + Thiamin monophosphate -> ADP + Thiamine diphosphate in the cytosol. Thiamine-phosphate kinase (EC 2.7.4.16), encoded by WP_068713217.1.
- 4-Amino-5-hydroxymethyl-2-methylpyrimidine + ATP -> 4-Amino-2-methyl-5-phosphomethylpyrimidine + ADP + H+ in the cytosol. Hydroxymethylpyrimidine kinase (ATP) (EC 2.7.1.49), encoded by WP_068712130.1.
- 4-Amino-2-methyl-5-phosphomethylpyrimidine + ATP -> 2-Methyl-4-amino-5-hydroxymethylpyrimidine diphosphate + ADP in the cytosol. Phosphomethylpyrimidine kinase (EC 2.7.4.7), encoded by WP_068712130.1.
- Chorismate <-> Isochorismate in the cytosol. Isochorismate synthase (EC 5.4.4.2), encoded by WP_068710930.1.
- H+ + 1-hydroxy-2-methyl-2-(E)-butenyl 4-diphosphate + NADH -> H2O + Isopentenyl diphosphate + NAD+ in the cytosol. 1-hydroxy-2-methyl-2-(E)-butenyl 4-diphosphate reductase (ipdp) (EC 1.17.1.2), encoded by WP_068712774.1.
- 3-Methyl-2-oxobutanoate + H2O + 5,10-Methylenetetrahydrofolate -> 2-Dehydropantoate + 5,6,7,8-Tetrahydrofolate in the cytosol. 3-methyl-2-oxobutanoate hydroxymethyltransferase (EC 2.1.2.11), encoded by WP_068711189.1.
- 2-Dehydropantoate + H+ + NADPH -> NADP+ + (R)-Pantoate in the cytosol. 2-dehydropantoate 2-reductase (EC 1.1.1.169), encoded by WP_068710824.1.
- H2O + NAD+ -> AMP + 2 H+ + NMN in the cytosol. NAD diphosphatase (EC 3.6.1.9), encoded by WP_068711690.1.
- ATP + H+ + NMN -> NAD+ + Diphosphate in the cytosol. Nicotinamide-nucleotide adenylyltransferase (EC 2.7.7.18), encoded by WP_068710759.1 or WP_068712101.1.
- ATP + NAD+ -> ADP + H+ + NADP+ in the cytosol. NAD kinase (EC 2.7.1.23), encoded by WP_068712621.1.
- ATP + Deamino-NAD+ + Ammonium -> AMP + H+ + NAD+ + Diphosphate in the cytosol. NAD synthase (nh3) (EC 6.3.1.5), no gene assigned.
- H2O + NMN -> Phosphate + N Ribosylnicotinamide C11H15N2O5 in the extracellular space. Nmn hydrolysis (EC 3.1.3.5), encoded by WP_068711222.1.
- ATP + Pyridoxal -> ADP + H+ + Pyridoxal 5'-phosphate in the cytosol. Pyridoxal kinase (EC 2.7.1.35), no gene assigned.
- 5'-Deoxyadenosine + H2O -> 5'-deoxyribose + Adenine in the cytosol. 5'-deoxyadenosine nuclosidase, no gene assigned.
- Coproporphyrinogen III + 2 H+ + O2 -> 2 CO2 + 2 H2O + Protoporphyrinogen IX in the cytosol. Coproporphyrinogen oxidase (O2 required) (EC 1.3.3.3), encoded by WP_068711068.1 or WP_082782761.1.
- 1.5 O2 + Protoporphyrinogen IX -> 3 H2O + Protoporphyrin in the cytosol. Protoporphyrinogen oxidase (aerobic) (EC 1.3.3.4), encoded by WP_082782643.1.
- Fe2+ + Protoporphyrin -> 2 H+ + Protoheme in the cytosol. Ferrochelatase (EC 4.99.1.1), encoded by WP_068712816.1.
- 2 S-Adenosyl-L-methionine + Coproporphyrinogen III -> 2 CO2 + 2 5'-Deoxyadenosine + 2 L-Methionine + Protoporphyrinogen IX in the cytosol. Oxygen Independent coproporphyrinogen-III oxidase (EC 1.3.99.22), encoded by WP_068713093.1.
- L-Glutamate 1-semialdehyde <-> 5-Amino-4-oxopentanoate in the cytosol. Glutamate-1-semialdehyde aminotransferase (EC 5.4.3.8), encoded by WP_068713241.1.
- 2 5-Amino-4-oxopentanoate -> H+ + 2 H2O + Porphobilinogen in the cytosol. Porphobilinogen synthase (EC 4.2.1.24), encoded by WP_068711053.1.
- H2O + 4 Porphobilinogen -> Hydroxymethylbilane + 4 Ammonium in the cytosol. Hydroxymethylbilane synthase (EC 4.3.1.8), encoded by WP_068710825.1.
- Hydroxymethylbilane -> H2O + Uroporphyrinogen III in the cytosol. Uroporphyrinogen-III synthase (EC 4.2.1.75), encoded by WP_082782589.1.
- 2 S-Adenosyl-L-methionine + Uroporphyrinogen III -> 2 S-Adenosyl-L-homocysteine + Dihydrosirohydrochlorin + H+ in the cytosol. Uroporphyrinogen methyltransferase (EC 2.1.1.107), encoded by WP_082782589.1.
- Dihydrosirohydrochlorin + NAD+ -> H+ + NADH + Sirohydrochlorin in the cytosol. Sirohydrochlorin dehydrogenase (NAD) (EC 1.3.1.76), encoded by WP_082782589.1.
- Fe2+ + Sirohydrochlorin -> 3 H+ + Siroheme in the cytosol. Sirohydrochlorin ferrochelatase (EC 4.99.1.4), encoded by WP_082782589.1.
- 4 H+ + Uroporphyrinogen III -> 4 CO2 + Coproporphyrinogen III in the cytosol. Uroporphyrinogen decarboxylase (uroporphyrinogen III) (EC 4.1.1.37), encoded by WP_068711067.1.
- L-Glutamyl-tRNA(Glu) + H+ + NADPH -> L-Glutamate 1-semialdehyde + NADP+ + TRNA (Glu) in the cytosol. Glutamyl-tRNA reductase (EC 1.2.1.70), encoded by WP_068712013.1.
- ATP + L-Glutamate + TRNA (Glu) -> AMP + L-Glutamyl-tRNA(Glu) + Diphosphate in the cytosol. Glutamyl-tRNA synthetase (EC 6.1.1.24), encoded by WP_068710919.1 or WP_068712063.1.

Genes: WP_068712752.1, WP_068711004.1, WP_082782709.1, WP_068712959.1, WP_068711140.1, WP_082782696.1, WP_082782738.1, WP_068713072.1, WP_068711068.1, WP_082782761.1, WP_068713093.1, WP_082782513.1, WP_068713136.1, WP_068710935.1, WP_068711023.1, WP_068711184.1, WP_068712774.1, WP_068710947.1, WP_068710824.1, WP_068711867.1, WP_082782536.1, WP_068711183.1, WP_068712318.1, WP_068711222.1, WP_068713309.1, WP_068712816.1, WP_082782518.1, WP_068713241.1, WP_068712013.1, WP_068710919.1, WP_068712063.1, WP_068710825.1, WP_068712130.1, WP_068710930.1, WP_068713090.1, WP_068713088.1, WP_068711189.1, WP_068711690.1, WP_068712621.1, WP_068710759.1, WP_068712101.1, WP_068712471.1, WP_068712336.1, WP_068710882.1, WP_082782542.1, WP_068711143.1, WP_068712182.1, WP_068712486.1, WP_068711800.1, WP_068711876.1, WP_068711141.1, WP_068711053.1, WP_068711142.1, WP_082782577.1, WP_068713070.1, WP_082782643.1, WP_068712975.1, WP_082782581.1, WP_068710799.1, WP_082782589.1, WP_068710880.1, WP_068710879.1, WP_068713217.1, WP_068712132.1, WP_068710914.1, WP_068711067.1

Subsystem: Cofactor and Prosthetic Group Biosynthesis